EMBL GEMs Comamonas granuli NBRC 101663: PHAs Metabolism
Organism: Comamonas granuli NBRC 101663
24 reactions and 2 genes.
The model file names no subsystems; reactions are grouped by the subsystem or pathway that their identifiers have in BiGG, VMH, KEGG or MetaCyc, so a group may be only a fragment of its pathway.

1. 3 Hydroxyacyl ACPCoA Transacylase (3HAACOAT100)
   (R)-3-Hydroxydecanoyl-[acyl-carrier protein] + Coenzyme A <=> Acyl carrier protein + (R)-Hydroxydecanoyl-CoA  (cytosol)

2. 3 Hydroxyacyl ACPCoA Transacylase (3HAACOAT120)
   (R)-3-Hydroxydodecanoyl-[acyl-carrier protein] + Coenzyme A <=> Acyl carrier protein + (R)-3-Hydroxydodecanoyl-CoA  (cytosol)

3. 3 Hydroxyacyl ACPCoA Transacylase (3HAACOAT140)
   (R)-3-Hydroxytetradecanoyl-[acyl-carrier protein] + Coenzyme A <=> Acyl carrier protein + (R)-3-hydroxytetradecanoyl-coa  (cytosol)

4. 3 Hydroxyacyl ACPCoA Transacylase (3HAACOAT60)
   (R)-3-Hydroxyhexanoyl-[acyl-carrier protein] + Coenzyme A <=> Acyl carrier protein + (R)-Hydroxyhexanoyl-CoA  (cytosol)

5. 3 Hydroxyacyl ACPCoA Transacylase (3HAACOAT80)
   (R)-3-Hydroxyoctanoyl-[acyl-carrier protein] + Coenzyme A <=> Acyl carrier protein + (R)-Hydroxyoctanoyl-CoA  (cytosol)

6. PHAPC80
   (R)-Hydroxyoctanoyl-CoA + Medium-chain length Polyhydroxyalkanoate growing. => Coenzyme A + C8:0-Medium-chain length Polyhydroxyalkanoate.  (cytosol)
   Genes: WP_042424160.1

7. DPHAPC80
   Coenzyme A + C8:0-Medium-chain length Polyhydroxyalkanoate. => (R)-Hydroxyoctanoyl-CoA + Medium-chain length Polyhydroxyalkanoate growing.  (cytosol)

8. 3R  3 Hydroxyacyl CoANADP oxidoreductase (RHACOAR80), EC 1.1.1.36
   3-Oxooctanoyl-CoA + H+ + Nicotinamide adenine dinucleotide phosphate - reduced <=> Nicotinamide adenine dinucleotide phosphate + (R)-Hydroxyoctanoyl-CoA  (cytosol)
   Genes: WP_042425021.1

9. PHAPC100
   (R)-Hydroxydecanoyl-CoA + Medium-chain length Polyhydroxyalkanoate growing. => Coenzyme A + C10:0-Medium-chain length Polyhydroxyalkanoate.  (cytosol)
   Genes: WP_042424160.1

10. DPHAPC100
   Coenzyme A + C10:0-Medium-chain length Polyhydroxyalkanoate. => (R)-Hydroxydecanoyl-CoA + Medium-chain length Polyhydroxyalkanoate growing.  (cytosol)

11. 3R  3 Hydroxyacyl CoANADP oxidoreductase (RHACOAR100), EC 1.1.1.36
   3-Oxodecanoyl-CoA + H+ + Nicotinamide adenine dinucleotide phosphate - reduced <=> Nicotinamide adenine dinucleotide phosphate + (R)-Hydroxydecanoyl-CoA  (cytosol)
   Genes: WP_042425021.1

12. PHAPC120
   (R)-3-Hydroxydodecanoyl-CoA + Medium-chain length Polyhydroxyalkanoate growing. => Coenzyme A + C12:0-Medium-chain length Polyhydroxyalkanoate.  (cytosol)
   Genes: WP_042424160.1

13. DPHAPC120
   Coenzyme A + C12:0-Medium-chain length Polyhydroxyalkanoate. => (R)-3-Hydroxydodecanoyl-CoA + Medium-chain length Polyhydroxyalkanoate growing.  (cytosol)

14. R  Hydroxyacyl CoANADP oxidoreductase (RHACOAR120)
   3-Oxododecanoyl-CoA + H+ + Nicotinamide adenine dinucleotide phosphate - reduced <=> Nicotinamide adenine dinucleotide phosphate + (R)-3-Hydroxydodecanoyl-CoA  (cytosol)
   Genes: WP_042425021.1

15. PHAPC121
   (R)-Hydroxydodecanoyl-5-en-CoA + Medium-chain length Polyhydroxyalkanoate growing. => Coenzyme A + C12:1-Medium-chain length Polyhydroxyalkanoate.  (cytosol)
   Genes: WP_042424160.1

16. DPHAPC121
   Coenzyme A + C12:1-Medium-chain length Polyhydroxyalkanoate. => (R)-Hydroxydodecanoyl-5-en-CoA + Medium-chain length Polyhydroxyalkanoate growing.  (cytosol)

17. PHAPC140
   (R)-3-hydroxytetradecanoyl-coa + Medium-chain length Polyhydroxyalkanoate growing. => Coenzyme A + C14:0-Medium-chain length Polyhydroxyalkanoate.  (cytosol)
   Genes: WP_042424160.1

18. DPHAPC140
   Coenzyme A + C14:0-Medium-chain length Polyhydroxyalkanoate. => (R)-3-hydroxytetradecanoyl-coa + Medium-chain length Polyhydroxyalkanoate growing.  (cytosol)

19. 3R  3 Hydroxyacyl CoANADP oxidoreductase (RHACOAR140), EC 1.1.1.36
   3-Oxotetradecanoyl-CoA + H+ + Nicotinamide adenine dinucleotide phosphate - reduced <=> Nicotinamide adenine dinucleotide phosphate + (R)-3-hydroxytetradecanoyl-coa  (cytosol)
   Genes: WP_042425021.1

20. PHAPC141
   (R)-3-hydroxy-cis-myristol-7-eoyl-CoA + Medium-chain length Polyhydroxyalkanoate growing. => Coenzyme A + C14:1-Medium-chain length Polyhydroxyalkanoate.  (cytosol)
   Genes: WP_042424160.1

21. DPHAPC141
   Coenzyme A + C14:1-Medium-chain length Polyhydroxyalkanoate. => (R)-3-hydroxy-cis-myristol-7-eoyl-CoA + Medium-chain length Polyhydroxyalkanoate growing.  (cytosol)

22. PHAPC60
   (R)-Hydroxyhexanoyl-CoA + Medium-chain length Polyhydroxyalkanoate growing. => Coenzyme A + C6:0-Medium-chain length Polyhydroxyalkanoate  (cytosol)
   Genes: WP_042424160.1

23. DPHAPC60
   Coenzyme A + C6:0-Medium-chain length Polyhydroxyalkanoate => (R)-Hydroxyhexanoyl-CoA + Medium-chain length Polyhydroxyalkanoate growing.  (cytosol)

24. 3R  3 Hydroxyacyl CoANADP oxidoreductase (RHACOAR60), EC 1.1.1.36
   3-Oxohexanoyl-CoA + H+ + Nicotinamide adenine dinucleotide phosphate - reduced <=> Nicotinamide adenine dinucleotide phosphate + (R)-Hydroxyhexanoyl-CoA  (cytosol)
   Genes: WP_042425021.1

Genes: WP_042424160.1, WP_042425021.1